A KEGG organism pathway
Organism: Eurytemora carolleeae (Eukaryotes > Animals > other Arthropods > Crustaceans)
Genes are placed on KEGG's reference pathway by orthology. The organism may not use every step.

## Reaction sequence 1
1) Sphingosine => Sphingosine 1-phosphate. Sphingosine + ATP <=> Sphingosine 1-phosphate + ADP (R01926, EC 2.7.1.91). Catalysed by sphingosine kinase: 111697768, 111698791, 111702704.
2) Sphingosine 1-phosphate => Ethanolamine phosphate. Sphingosine 1-phosphate <=> Ethanolamine phosphate + Hexadecenal (R06516, EC 4.1.2.27). Catalysed by sphinganine-1-phosphate aldolase: Sply (111697970), 111704349.

## Further reactions
- Sphinganine => Dihydroceramide. Acyl-CoA + Sphinganine <=> CoA + Dihydroceramide (R06517, EC 2.3.1.291). Catalysed by sphingoid base N-palmitoyltransferase: 111700142, 111709730, 111711161, 111711434.
- N-Acylsphingosine => Sphingosine. N-Acylsphingosine + H2O <=> Fatty acid + Sphingosine (R01494, EC 3.5.1.23). Catalysed by alkaline ceramidase: bwa (111713374); neutral ceramidase: CDase (111718158).
- N-Acylsphingosine => Glucosylceramide. UDP-glucose + N-Acylsphingosine <=> UDP + Glucosylceramide (R01497, EC 2.4.1.80). Catalysed by ceramide glucosyltransferase: GlcT (111715798).
- Dihydroceramide => Sphinganine. Dihydroceramide + H2O <=> Fatty acid + Sphinganine (R06518, EC 3.5.1.23). Catalysed by dihydroceramidase: 111706713, 111715038; neutral ceramidase: CDase.
- Sphinganine => Sphinganine 1-phosphate. ATP + Sphinganine <=> ADP + Sphinganine 1-phosphate (R02976, EC 2.7.1.91). Catalysed by sphingosine kinase: 111697768, 111698791, 111702704.
- Sphinganine 1-phosphate => Ethanolamine phosphate. Sphinganine 1-phosphate <=> Ethanolamine phosphate + Hexadecanal (R02464, EC 4.1.2.27). Catalysed by sphinganine-1-phosphate aldolase: Sply, 111704349.
- Sphinganine 1-phosphate => Sphinganine. Sphinganine 1-phosphate + H2O <=> Sphinganine + Orthophosphate (R06520, EC 3.1.3.4). Catalysed by phospholipid phosphatase: 111698330, 111699437, 111702610, 111709828; sphingosine-1-phosphate phosphatase 1: 111716727.
- Phytoceramide => Phytosphingosine. Phytoceramide + H2O <=> Fatty acid + Phytosphingosine (R06528, EC 3.5.1.23). Catalysed by neutral ceramidase: CDase.
- Ceramide 1-phosphate => N-Acylsphingosine. Ceramide 1-phosphate + H2O <=> N-Acylsphingosine + Orthophosphate (R06522, EC 3.1.3.4). Catalysed by phospholipid phosphatase: 111698330, 111699437, 111702610, 111709828; sphingosine-1-phosphate phosphatase 1: 111716727.
- Sphingomyelin => N-Acylsphingosine. Sphingomyelin + H2O <=> N-Acylsphingosine + Choline phosphate (R02541, EC 3.1.4.12). Catalysed by sphingomyelin phosphodiesterase: 111706286, 111710756; sphingomyelin phosphodiesterase 2: 111698740, 111698752, 111700390, 111707048, 111707263, 111709014, 111715244, 111717601; sphingomyelin phosphodiesterase 3: 111713636; sphingomyelin phosphodiesterase 4: 111707088.
- N-Acylsphingosine <=> Sphingomyelin. N-Acylsphingosine + Phosphatidylcholine <=> Sphingomyelin + 1,2-Diacyl-sn-glycerol (R08969, EC 2.7.8.27). Catalysed by sphingomyelin synthase / ceramide phosphoethanolamine synthase / phosphatidylethanolamine phospholipase C: 111704634, 111709011.
- N-Acylsphingosine => Ceramide phosphoethanolamine. Phosphatidylethanolamine + N-Acylsphingosine <=> Ceramide phosphoethanolamine + 1,2-Diacyl-sn-glycerol (R13541, EC 2.7.8.48). Catalysed by sphingomyelin synthase / ceramide phosphoethanolamine synthase / phosphatidylethanolamine phospholipase C: 111704634, 111709011; ceramide phosphoethanolamine synthase / phosphatidylethanolamine phospholipase C: 111706569.
- Digalactosylceramide => Galactosylceramide. Digalactosylceramide + H2O <=> Galactosylceramide + D-Galactose (R04019, EC 3.2.1.22). Catalysed by alpha-galactosidase: 111704098.
- Galactosylceramide => Sulfatide. 3'-Phosphoadenylyl sulfate + Galactosylceramide <=> Adenosine 3',5'-bisphosphate + Sulfatide (R04017, EC 2.8.2.11). Catalysed by galactosylceramide sulfotransferase: 111695808, 111709577, 111715887.
- Digalactosylceramide => Digalactosylceramide sulfate. 3'-Phosphoadenylyl sulfate + Digalactosylceramide <=> Adenosine 3',5'-bisphosphate + Digalactosylceramide sulfate (R05105, EC 2.8.2.11). Catalysed by galactosylceramide sulfotransferase: 111695808, 111709577, 111715887.
- Sphingosine => N-Acylsphingosine. Acyl-CoA + Sphingosine <=> CoA + N-Acylsphingosine (R01496, EC 2.3.1.291). Catalysed by sphingoid base N-palmitoyltransferase: 111700142, 111709730, 111711161, 111711434.
- Glucosylceramide => N-Acylsphingosine. Glucosylceramide + H2O <=> D-Glucose + N-Acylsphingosine (R01498, EC 3.2.1.45). Catalysed by glucosylceramidase: 111712671; non-lysosomal glucosylceramidase: 111704046.
- Lactosylceramide => Glucosylceramide. Lactosylceramide + H2O <=> Glucosylceramide + D-Galactose (R03355, EC 3.2.1.23). Catalysed by beta-galactosidase: 111711760.
- Lactosylceramide => Lactosylceramide sulfate. 3'-Phosphoadenylyl sulfate + Lactosylceramide <=> Adenosine 3',5'-bisphosphate + Lactosylceramide sulfate (R12960, EC 2.8.2.11). Catalysed by galactosylceramide sulfotransferase: 111695808, 111709577, 111715887.
- Gangliotriaosylceramide-II3 sulfate => Lactosylceramide sulfate. Gangliotriaosylceramide-II3 sulfate + H2O <=> Lactosylceramide sulfate + N-Acetyl-D-galactosamine (R12963, EC 3.2.1.52). Catalysed by hexosaminidase: 111706453, Hexo1 (111709967).
- Sphingosine 1-phosphate => Sphingosine. Sphingosine 1-phosphate + H2O <=> Sphingosine + Orthophosphate (R06521, EC 3.1.3.4). Catalysed by phospholipid phosphatase: 111698330, 111699437, 111702610, 111709828; sphingosine-1-phosphate phosphatase 1: 111716727.
- Globoside => alpha-D-Galactosyl-(1->4)-beta-D-galactosyl-(1->4)-beta-D-glucosyl-(1<->1)-ceramide. alpha-D-Galactosyl-(1->4)-beta-D-galactosyl-(1->4)-beta-D-glucosyl-(1<->1)-ceramide + N-Acetyl-D-galactosamine <=> Globoside + H2O (R04184, EC 3.2.1.52). Catalysed by hexosaminidase: 111706453, Hexo1.
- alpha-D-Galactosyl-(1->4)-beta-D-galactosyl-(1->4)-beta-D-glucosyl-(1<->1)-ceramide => Lactosylceramide. alpha-D-Galactosyl-(1->4)-beta-D-galactosyl-(1->4)-beta-D-glucosyl-(1<->1)-ceramide + H2O <=> D-Galactose + Lactosylceramide (R03618, EC 3.2.1.22). Catalysed by alpha-galactosidase: 111704098.
- D-Galactosyl-N-acetyl-D-galactosaminyl-(N-acetylneuraminyl)-D-galactosyl-D-glucosylceramide => N-Acetyl-D-galactosaminyl-(N-acetylneuraminyl)-D-galactosyl-D-glucosylceramide. D-Galactosyl-N-acetyl-D-galactosaminyl-(N-acetylneuraminyl)-D-galactosyl-D-glucosylceramide + H2O <=> N-Acetyl-D-galactosaminyl-(N-acetylneuraminyl)-D-galactosyl-D-glucosylceramide + D-Galactose (R04633, EC 3.2.1.23). Catalysed by beta-galactosidase: 111711760.
- N-Acetyl-D-galactosaminyl-(N-acetylneuraminyl)-D-galactosyl-D-glucosylceramide => GM3. N-Acetyl-D-galactosaminyl-(N-acetylneuraminyl)-D-galactosyl-D-glucosylceramide + H2O <=> GM3 + N-Acetyl-D-galactosamine (R04586, EC 3.2.1.52). Catalysed by hexosaminidase: 111706453, Hexo1.
- GA1 => GA2. GA1 + H2O <=> GA2 + D-Galactose (R05112, EC 3.2.1.23). Catalysed by beta-galactosidase: 111711760.
- GA2 => Lactosylceramide. GA2 + H2O <=> Lactosylceramide + N-Acetyl-D-galactosamine (R03492, EC 3.2.1.52). Catalysed by hexosaminidase: 111706453, Hexo1.
- D-Glucosylsphingosine => Sphingosine. D-Glucosylsphingosine + H2O <=> D-Glucose + Sphingosine (R13178, EC 3.2.1.45). Catalysed by glucosylceramidase: 111712671; non-lysosomal glucosylceramidase: 111704046.

## Other genes on the map
- 111699882: ganglioside GM2 activator [K12383]
- 111702480: ganglioside GM2 activator [K12383]
- 111696649: uncharacterized protein LOC111696649 [K12382]
- 111717710: prosaposin [K12382]

Name of this pathway: Sphingolipid metabolism - Eurytemora carolleeae
KEGG pathway eaf00600
Class: Metabolism > Lipid metabolism

## Modules complete in this genome
- Sphingosine degradation (M00100)
